Creatine biosynthesis in Crocodylus porosus

Class: Amine and polyamine biosynthesis. Proteins placed by automatic annotation (unreviewed entries).

Sub-pathway: creatine from L-arginine and glycine
Step 1 of 2: glycine amidinotransferase (EC 2.1.4.1). Genes: GATM (A0A7M4FDG5)
  L-arginine + glycine = guanidinoacetate + L-ornithine [RHEA:13201]

Not placed at a step:
Other members. Genes: GAMT (A0A7M4FBD2)
